nicotine biosynthesis in Halopteris paniculata
Subsystem of phaeogem Halopteris paniculata, a genome-scale metabolic model of Halopteris paniculata. It holds 3 reactions and 8 genes.

1. L-aspartate oxidase
   L-aspartate + dioxygen → H+ + 2-iminosuccinate + hydrogen peroxide  (cytosol)
   Genes: (H_paniculata_contig41762_10725_1 and H_paniculata_contig18286_4471_1) or (H_paniculata_contig18286_4471_1)

2. quinolinate synthase
   2-iminosuccinate + glycerone phosphate → quinolinate + 2 H2O + phosphate  (cytosol)
   Genes: H_paniculata_contig12768_1737_1

3. Nicotinate-nucleotide:pyrophosphate phosphoribosyltransferase
   5-phospho-α-D-ribose 1-diphosphate + quinolinate + 2 H+ → β-nicotinate D-ribonucleotide + diphosphate + CO2  (cytosol)
   Genes: (H_paniculata_contig1840_4512_1 and H_paniculata_contig6836_14758_1) or (H_paniculata_contig18286_4471_1) or (H_paniculata_contig1840_4512_1) or (H_paniculata_contig6836_14758_1) or (H_paniculata_contig157_3305_1) or (H_paniculata_contig18407_4516_1) or (H_paniculata_contig157_3307_1 and H_paniculata_contig157_3305_1)

Genes: H_paniculata_contig41762_10725_1, H_paniculata_contig18286_4471_1, H_paniculata_contig12768_1737_1, H_paniculata_contig1840_4512_1, H_paniculata_contig6836_14758_1, H_paniculata_contig157_3305_1, H_paniculata_contig18407_4516_1, H_paniculata_contig157_3307_1